S-adenosyl-L-methionine biosynthesis in Roseovarius marisflavi

Class: Amino-acid biosynthesis. Proteins placed by automatic annotation (unreviewed entries).

Sub-pathway: S-adenosyl-L-methionine from L-methionine
Step 1 of 1: methionine adenosyltransferase (EC 2.5.1.6). Genes: metK (SAMN05444414_104183, A0A1M6XLK5)
  L-methionine + ATP + H2O = S-adenosyl-L-methionine + phosphate + diphosphate [RHEA:21080]
